EMBL GEMs Rhodoblastus acidophilus DSM 137: Histidine metabolism
Organism: Rhodoblastus acidophilus DSM 137
11 reactions and 12 genes.
The model file names no subsystems; reactions are grouped by the subsystem or pathway that their identifiers have in BiGG, VMH, KEGG or MetaCyc, so a group may be only a fragment of its pathway.

1. N-Formyl-L-glutamate amidohydrolase, EC 3.5.1.68
   H2O + N-Formyl-L-glutamate → Formate + L-Glutamate + 2 H+  (cytosol)
   Genes: WP_088521950.1

2. Histidinol-phosphate transaminase, EC 2.6.1.9
   L-Glutamate + 3-(Imidazol-4-yl)-2-oxopropyl phosphate → 2-Oxoglutarate + L-Histidinol phosphate  (cytosol)
   Genes: WP_088519178.1

3. Histidinol-phosphatase, EC 3.1.3.15
   H2O + L-Histidinol phosphate → L-Histidinol + Phosphate  (cytosol)
   Genes: WP_088520065.1

4. Histidinol dehydrogenase, EC 1.1.1.23
   H2O + L-Histidinol + 2 NAD+ → 3 H+ + L-Histidine + 2 NADH  (cytosol)
   Genes: WP_088521602.1

5. Phosphoribosylpyrophosphate synthetase, EC 2.7.6.1
   ATP + Alpha-D-Ribose 5-phosphate ⇌ AMP + H+ + 5-Phospho-alpha-D-ribose 1-diphosphate  (cytosol)
   Genes: WP_088519610.1

6. ATP phosphoribosyltransferase, EC 2.4.2.17
   ATP + 5-Phospho-alpha-D-ribose 1-diphosphate → Diphosphate + 1-(5-Phosphoribosyl)-ATP  (cytosol)
   Genes: WP_088519860.1

7. Phosphoribosyl-ATP pyrophosphatase, EC 3.6.1.31
   H2O + 1-(5-Phosphoribosyl)-ATP → H+ + Diphosphate + 1-(5-Phosphoribosyl)-AMP  (cytosol)
   Genes: WP_088520244.1 or WP_088520870.1

8. Phosphoribosyl-AMP cyclohydrolase, EC 3.5.4.19
   H2O + 1-(5-Phosphoribosyl)-AMP → 1-(5-Phosphoribosyl)-5-[(5-phosphoribosylamino)methylideneamino]imidazole-4-carboxamide  (cytosol)
   Genes: WP_088520244.1 or WP_088520870.1

9. 1-(5-phosphoribosyl)-5-[(5-phosphoribosylamino)methylideneamino)imidazole-4-carboxamide isomerase, EC 5.3.1.16
   1-(5-Phosphoribosyl)-5-[(5-phosphoribosylamino)methylideneamino]imidazole-4-carboxamide ⇌ 5-[(5-phospho-1-deoxyribulos-1-ylamino)methylideneamino]-1-(5-phosphoribosyl)imidazole-4-carboxamide  (cytosol)
   Genes: WP_088521011.1

10. Imidazole-glycerol-3-phosphate synthase, EC 4.1.3.-
   L-Glutamine + 5-[(5-phospho-1-deoxyribulos-1-ylamino)methylideneamino]-1-(5-phosphoribosyl)imidazole-4-carboxamide → 5-Amino-1-(5-Phospho-D-ribosyl)imidazole-4-carboxamide + D-erythro-1-(Imidazol-4-yl)glycerol 3-phosphate + L-Glutamate + H+  (cytosol)
   Genes: WP_088520868.1 and WP_088520869.1

11. Imidazoleglycerol-phosphate dehydratase, EC 4.2.1.19
   D-erythro-1-(Imidazol-4-yl)glycerol 3-phosphate → H2O + 3-(Imidazol-4-yl)-2-oxopropyl phosphate  (cytosol)
   Genes: WP_088520866.1

Genes: WP_088519860.1, WP_088521602.1, WP_088520065.1, WP_088519178.1, WP_088520868.1, WP_088520869.1, WP_088520866.1, WP_088521950.1, WP_088520244.1, WP_088520870.1, WP_088521011.1, WP_088519610.1